A KEGG organism pathway
Organism: Caldicellulosiruptor saccharolyticus (Prokaryotes > Bacteria > other Bacillota > Caldicellulosiruptor)
Projected from a reference pathway through KEGG orthologs, so not all of it need apply to this organism.

[Reactions]
L-Tyrosine => L-Tyrosyl-tRNA(Tyr). ATP + L-Tyrosine + tRNA(Tyr) <=> AMP + Diphosphate + L-Tyrosyl-tRNA(Tyr) (R02918, EC 6.1.1.1). Catalysed by tyrosyl-tRNA synthetase: Csac_1470.
L-Alanine => L-Alanyl-tRNA. ATP + L-Alanine + tRNA(Ala) <=> AMP + Diphosphate + L-Alanyl-tRNA (R03038, EC 6.1.1.7). Catalysed by alanyl-tRNA synthetase: Csac_1894.
L-Arginine => L-Arginyl-tRNA(Arg). ATP + L-Arginine + tRNA(Arg) <=> AMP + Diphosphate + L-Arginyl-tRNA(Arg) (R03646, EC 6.1.1.19). Catalysed by arginyl-tRNA synthetase: Csac_1375.
L-Asparaginyl-tRNA(Asn) => L-Aspartyl-tRNA(Asn). L-Asparaginyl-tRNA(Asn) + L-Glutamate + Orthophosphate + ADP <=> L-Aspartyl-tRNA(Asn) + L-Glutamine + ATP + H2O (R04212, EC 6.3.5.6). Catalysed by aspartyl-tRNA(Asn)/glutamyl-tRNA(Gln) amidotransferase subunit A: Csac_0909; aspartyl-tRNA(Asn)/glutamyl-tRNA(Gln) amidotransferase subunit B: Csac_0910; aspartyl-tRNA(Asn)/glutamyl-tRNA(Gln) amidotransferase subunit C: Csac_0908.
L-Cysteine => L-Cysteinyl-tRNA(Cys). ATP + L-Cysteine + tRNA(Cys) <=> AMP + Diphosphate + L-Cysteinyl-tRNA(Cys) (R03650, EC 6.1.1.16). Catalysed by cysteinyl-tRNA synthetase: Csac_0708.
L-Glutamate => L-Glutamyl-tRNA(Gln). ATP + L-Glutamate + tRNA(Gln) <=> AMP + Diphosphate + L-Glutamyl-tRNA(Gln) (R03651, EC 6.1.1.24). Catalysed by nondiscriminating glutamyl-tRNA synthetase: Csac_0706.
Glutaminyl-tRNA => L-Glutamyl-tRNA(Gln). Glutaminyl-tRNA + L-Glutamate + Orthophosphate + ADP <=> L-Glutamyl-tRNA(Gln) + L-Glutamine + ATP + H2O (R03905, EC 6.3.5.7). Catalysed by aspartyl-tRNA(Asn)/glutamyl-tRNA(Gln) amidotransferase subunit A: Csac_0909; aspartyl-tRNA(Asn)/glutamyl-tRNA(Gln) amidotransferase subunit B: Csac_0910; aspartyl-tRNA(Asn)/glutamyl-tRNA(Gln) amidotransferase subunit C: Csac_0908.
Glycine => Glycyl-tRNA(Gly). ATP + Glycine + tRNA(Gly) <=> AMP + Diphosphate + Glycyl-tRNA(Gly) (R03654, EC 6.1.1.14). Catalysed by glycyl-tRNA synthetase: Csac_1956.
L-Histidine => L-Histidyl-tRNA(His). ATP + L-Histidine + tRNA(His) <=> AMP + Diphosphate + L-Histidyl-tRNA(His) (R03655, EC 6.1.1.21). Catalysed by histidyl-tRNA synthetase: Csac_0676.
L-Isoleucine => L-Isoleucyl-tRNA(Ile). ATP + L-Isoleucine + tRNA(Ile) <=> AMP + Diphosphate + L-Isoleucyl-tRNA(Ile) (R03656, EC 6.1.1.5). Catalysed by isoleucyl-tRNA synthetase: Csac_1912.
L-Leucine => L-Leucyl-tRNA. ATP + L-Leucine + tRNA(Leu) <=> AMP + Diphosphate + L-Leucyl-tRNA (R03657, EC 6.1.1.4). Catalysed by leucyl-tRNA synthetase: Csac_1819.
L-Lysine => L-Lysyl-tRNA. ATP + L-Lysine + tRNA(Lys) <=> AMP + Diphosphate + L-Lysyl-tRNA (R03658, EC 6.1.1.6). Catalysed by lysyl-tRNA synthetase, class II: Csac_0828.
L-Methionine => L-Methionyl-tRNA. ATP + L-Methionine + tRNA(Met) <=> AMP + Diphosphate + L-Methionyl-tRNA (R03659, EC 6.1.1.10). Catalysed by methionyl-tRNA synthetase: Csac_0185.
L-Methionyl-tRNA + 10-Formyltetrahydrofolate <=> Tetrahydrofolate + N-Formylmethionyl-tRNA (R03940, EC 2.1.2.9). Catalysed by methionyl-tRNA formyltransferase: Csac_2081.
L-Phenylalanine => L-Phenylalanyl-tRNA(Phe). ATP + L-Phenylalanine + tRNA(Phe) <=> AMP + Diphosphate + L-Phenylalanyl-tRNA(Phe) (R03660, EC 6.1.1.20). Catalysed by phenylalanyl-tRNA synthetase alpha chain: Csac_1848; phenylalanyl-tRNA synthetase beta chain: Csac_1849.
L-Proline => L-Prolyl-tRNA(Pro). ATP + L-Proline + tRNA(Pro) <=> AMP + Diphosphate + L-Prolyl-tRNA(Pro) (R03661, EC 6.1.1.15). Catalysed by prolyl-tRNA synthetase: Csac_0803.
L-Serine => L-Seryl-tRNA(Ser). ATP + L-Serine + tRNA(Ser) <=> AMP + Diphosphate + L-Seryl-tRNA(Ser) (R03662, EC 6.1.1.11). Catalysed by seryl-tRNA synthetase: Csac_1456.
L-Threonine => L-Threonyl-tRNA(Thr). ATP + L-Threonine + tRNA(Thr) <=> AMP + Diphosphate + L-Threonyl-tRNA(Thr) (R03663, EC 6.1.1.3). Catalysed by threonyl-tRNA synthetase: Csac_0947.
L-Tryptophan => L-Tryptophanyl-tRNA(Trp). ATP + L-Tryptophan + tRNA(Trp) <=> AMP + Diphosphate + L-Tryptophanyl-tRNA(Trp) (R03664, EC 6.1.1.2). Catalysed by tryptophanyl-tRNA synthetase: Csac_0937.
L-Valine => L-Valyl-tRNA(Val). ATP + L-Valine + tRNA(Val) <=> AMP + Diphosphate + L-Valyl-tRNA(Val) (R03665, EC 6.1.1.9). Catalysed by valyl-tRNA synthetase: Csac_2038.
L-Aspartate => L-Aspartyl-tRNA(Asp). tRNA(Asp) + L-Aspartate + ATP <=> L-Aspartyl-tRNA(Asp) + Diphosphate + AMP (R05577, EC 6.1.1.12). Catalysed by aspartyl-tRNA synthetase: Csac_0677.
L-Glutamate => L-Glutamyl-tRNA(Glu). tRNA(Glu) + L-Glutamate + ATP <=> L-Glutamyl-tRNA(Glu) + Diphosphate + AMP (R05578, EC 6.1.1.17, 6.1.1.24). Catalysed by glutamyl-tRNA synthetase: Csac_2186; nondiscriminating glutamyl-tRNA synthetase: Csac_0706.
L-Serine => L-Seryl-tRNA(Sec). ATP + L-Serine + tRNA(Sec) <=> AMP + Diphosphate + L-Seryl-tRNA(Sec) (R08218, EC 6.1.1.11). Catalysed by seryl-tRNA synthetase: Csac_1456.

[Other genes on the map]
Csac_R0002: tRNA-Ala [K14218]
Csac_R0048: tRNA-Ala [K14218]
Csac_R0015: tRNA-Arg [K14219]
Csac_R0030: tRNA-Arg [K14219]
Csac_R0024: tRNA-Arg [K14219]
Csac_R0057: tRNA-Arg [K14219]
Csac_R0055: tRNA-Asn [K14220]
Csac_R0020: tRNA-Asp [K14221]
Csac_R0023: tRNA-Cys [K14222]
Csac_R0051: tRNA-Gln [K14223]
Csac_R0028: tRNA-Gln [K14223]
Csac_R0050: tRNA-Glu [K14224]
Csac_R0037: tRNA-Glu [K14224]
Csac_R0052: tRNA-Glu [K14224]
Csac_R0022: tRNA-Gly [K14225]
Csac_R0043: tRNA-Gly [K14225]
Csac_R0031: tRNA-Gly [K14225]
Csac_R0027: tRNA-His [K14226]
Csac_R0003: tRNA-Ile [K14227]
Csac_R0047: tRNA-Ile [K14227]
Csac_R0056: tRNA-Leu [K14228]
Csac_R0040: tRNA-Leu [K14228]
Csac_R0041: tRNA-Leu [K14228]
Csac_R0010: tRNA-Leu [K14228]
Csac_R0036: tRNA-Leu [K14228]
Csac_R0029: tRNA-Lys [K14229]
Csac_R0053: tRNA-Lys [K14229]
Csac_R0014: tRNA-Lys [K14229]
Csac_R0038: tRNA-Met [K14230]
Csac_R0054: tRNA-Met [K14230]
Csac_R0039: tRNA-Met [K14230]
Csac_R0021: tRNA-Phe [K14231]
Csac_R0011: tRNA-Pro [K14232]
Csac_R0032: tRNA-Pro [K14232]
Csac_R0018: tRNA-Pro [K14232]
Csac_R0026: tRNA-Ser [K14233]
Csac_R0017: tRNA-Ser [K14233]
Csac_R0044: tRNA-Ser [K14233]
Csac_R0006: tRNA-Ser [K14233]
Csac_R0042: tRNA-Thr [K14234]
Csac_R0013: tRNA-Thr [K14234]
Csac_R0034: tRNA-Thr [K14234]
Csac_R0058: tRNA-Trp [K14235]
Csac_R0012: tRNA-Tyr [K14236]
Csac_R0033: tRNA-Val [K14237]
Csac_R0019: tRNA-Val [K14237]

This pathway is Aminoacyl-tRNA biosynthesis - Caldicellulosiruptor saccharolyticus.
KEGG pathway csc00970
Class: Genetic Information Processing > Translation
